Type VI secretion system in Alkalimarinus coralli SCSIO 12638

Genome GCF_023650495.1 (Gammaproteobacteria); 15 of 25 orthologous groups present.

- TssA, Type VI secretion system cap component TssA/VasJ/EvfE, contains ImpA_N domain (COG3515): MY524_RS18945 (WP_250657415.1, 587 aa)
- TssB, Type VI secretion system sheath component TssB/VipA/Hcp2 (COG3516): MY524_RS18950 (WP_250657416.1, 160 aa)
- TssC, Type VI secretion system sheath component TssC/VipB (COG3517): MY524_RS18955 (WP_250657417.1, 495 aa)
- TssD, Type VI secretion system tube protein TssD/Hcp (COG3157): MY524_RS04955 (WP_250654795.1, 171 aa)
- TssE, Type VI secretion system baseplate component TssE (COG3518): MY524_RS18960 (WP_250657418.1, 139 aa)
- TssF, Type VI secretion system baseplate component TssF/VasA (COG3519): MY524_RS18965 (WP_250657419.1, 611 aa)
- TssG, Type VI secretion system baseplate component TssG (COG3520): MY524_RS18970 (WP_250657420.1, 343 aa)
- TssI, Type VI secretion system spike component VgrG/TssI (COG3501): MY524_RS05710 (WP_250654937.1, 711 aa), MY524_RS10255 (WP_250655781.1, 1475 aa), MY524_RS15025 (WP_250656680.1, 713 aa)
- TssJ, Type VI secretion system outer membrane lipoprotein TssJ/VasD/EvfM/SciN (COG3521): MY524_RS04985 (WP_250654801.1, 150 aa)
- TssK, Type VI secretion system baseplate component TssK/ImpJ/VasE (COG3522): MY524_RS04980 (WP_250654800.1, 441 aa)
- TssL, Type VI secretion system membrane component TssL/VasF/DotU (COG3455): MY524_RS04975 (WP_250654799.1, 381 aa)
- TssM, Type VI secretion system membrane component TssM/ImcF/VasK (COG3523): MY524_RS04970 (WP_250654798.1, 1129 aa)
- Fha1, Type VI secretion system component, contains N-terminal FHA domain (COG3456): MY524_RS04990 (WP_250654802.1, 478 aa)
- PAAR, Type VI secretion system tip component, contains N-terminal Pro-Ala-Ala-Arg (PAAR) domain (COG4104): MY524_RS16185 (WP_250656896.1, 384 aa), MY524_RS17250 (WP_250658755.1, 358 aa), MY524_RS18940 (WP_250657414.1, 95 aa)
- Tae4, Type VI secretion system amidase effector protein Tae4 (COG6044): MY524_RS04460 (WP_250654699.1, 144 aa)
Not found in this genome: TssN (COG6047), TssO (COG6048), TagF (COG3913), TagJ (COG4455), TagO (COG6040), Tai4 (COG6045), Tsi6 (COG6042), Tsi6 (COG6043), TsiV (COG6046), VasL (COG6041)
